EMBL GEMs Brevibacillus panacihumi W25: Tyrosine, Tryptophan, and Phenylalanine Metabolism
Organism: Brevibacillus panacihumi W25
21 reactions and 27 genes.
The model file names no subsystems; reactions are grouped by the subsystem or pathway that their identifiers have in BiGG, VMH, KEGG or MetaCyc, so a group may be only a fragment of its pathway.

reaction | equation | compartment | EC | gene rule | PMID
DDPA: 3-deoxy-D-arabino-heptulosonate 7-phosphate synthetase | D-Erythrose 4-phosphate + H2O + Phosphoenolpyruvate → 2-Dehydro-3-deoxy-D-arabino-heptonate 7-phosphate + Phosphate | cytosol | 2.5.1.54 | WP_023557752.1 | -
DHQS: 3-dehydroquinate synthase | 2-Dehydro-3-deoxy-D-arabino-heptonate 7-phosphate → 3-Dehydroquinate + Phosphate | cytosol | 4.2.3.4 | WP_023554422.1 | -
DHQTi: 3-dehydroquinate dehydratase, irreversible | 3-Dehydroquinate → 3-Dehydroshikimate + H2O | cytosol | 4.2.1.10 | WP_023554579.1 or WP_023557545.1 | -
SHK3Dr: Shikimate dehydrogenase | 3-Dehydroshikimate + H+ + NADPH ⇌ NADP+ + Shikimate | cytosol | 1.1.1.282 | WP_023554828.1 | -
SHKK: Shikimate kinase | ATP + Shikimate → ADP + H+ + Shikimate 5-phosphate | cytosol | 2.7.1.71 | WP_023557560.1 | -
PSCVT: 3-phosphoshikimate 1-carboxyvinyltransferase | Phosphoenolpyruvate + Shikimate 5-phosphate ⇌ 5-O-(1-Carboxyvinyl)-3-phosphoshikimate + Phosphate | cytosol | 2.5.1.19 | WP_023554411.1 | -
CHORS: Chorismate synthase | 5-O-(1-Carboxyvinyl)-3-phosphoshikimate → Chorismate + Phosphate | cytosol | 4.2.3.5 | WP_023554423.1 or WP_023559308.1 | -
ANS: Anthranilate synthase | Chorismate + L-Glutamine → Anthranilate + L-Glutamate + H+ + Pyruvate | cytosol | 4.1.3.27 | WP_023554834.1 or (WP_023554419.1 and WP_023558810.1) | -
ANPRT: Anthranilate phosphoribosyltransferase | Anthranilate + 5-Phospho-alpha-D-ribose 1-diphosphate → Diphosphate + N-(5-Phospho-D-ribosyl)anthranilate | cytosol | 2.4.2.18 | WP_023554418.1 | -
PRAIi: Phosphoribosylanthranilate isomerase (irreversible) | N-(5-Phospho-D-ribosyl)anthranilate → 1-(2-Carboxyphenylamino)-1-deoxy-D-ribulose 5-phosphate | cytosol | 5.3.1.24 | WP_023554416.1 | -
IGPS: Indole-3-glycerol-phosphate synthase | 1-(2-Carboxyphenylamino)-1-deoxy-D-ribulose 5-phosphate + H+ → C'-(3-Indolyl)-glycerol 3-phosphate + CO2 + H2O | cytosol | 4.1.1.48 | WP_023554417.1 | -
TRPS1: Tryptophan synthase (indoleglycerol phosphate) | C'-(3-Indolyl)-glycerol 3-phosphate + L-Serine → Glyceraldehyde 3-phosphate + H2O + L-Tryptophan | cytosol | 4.2.1.20 | WP_023554414.1 and WP_023554415.1 | -
TRPS3: Tryptophan synthase (indoleglycerol phosphate) | C'-(3-Indolyl)-glycerol 3-phosphate → Glyceraldehyde 3-phosphate + Indole | cytosol | 4.2.1.20 | WP_023554414.1 | -
TRPS2: Tryptophan synthase (indole) | Indole + L-Serine → H2O + L-Tryptophan | cytosol | 4.2.1.20 | WP_023554415.1 | -
PHETA1: Phenylalanine transaminase | 2-Oxoglutarate + L-Phenylalanine ⇌ L-Glutamate + Phenylpyruvate | cytosol | 2.6.1.9 | WP_023554413.1 or WP_023555369.1 or WP_023555652.1 or WP_023557776.1 or WP_023558351.1 or WP_031306091.1 | -
TYRTA: Tyrosine transaminase | 2-Oxoglutarate + L-Tyrosine ⇌ 3-(4-Hydroxyphenyl)pyruvate + L-Glutamate | cytosol | 2.6.1.1, 2.6.1.5, 2.6.1.57 | WP_023554413.1 or WP_023555369.1 or WP_023558351.1 or WP_031306091.1 | -
IOR3b: Indolepyruvate ferredoxin oxidoreductase (hydroxyphenylpyvurate) | 3-(4-Hydroxyphenyl)pyruvate + CoA + Ferredoxin (oxidized form 4:2) ⇌ CO2 + H+ + 4 Hydroxyphenylacetyl CoA C29H42N7O18P3S + Ferredoxin (reduced form 4:2) | cytosol | - | - | -
IORb: Indolepyruvate ferredoxin oxidoreductase | CoA + Indolepyruvate + Ferredoxin (oxidized form 4:2) ⇌ CO2 + H+ + Ferredoxin (reduced form 4:2) + S-2-(indol-3-yl)acetyl-CoA | cytosol | - | - | -
CHORM: Chorismate mutase | Chorismate → Prephenate | cytosol | 5.4.99.5 | WP_023554421.1 or WP_023554963.1 or WP_023557752.1 | -
PPND: Prephenate dehydrogenase | NAD+ + Prephenate → 3-(4-Hydroxyphenyl)pyruvate + CO2 + NADH | cytosol | 1.3.1.12 | WP_023554412.1 | -
PPNDH: Prephenate dehydratase | H+ + Prephenate → CO2 + H2O + Phenylpyruvate | cytosol | 4.2.1.91 | WP_031305406.1 | -